Arginine and proline metabolism in Alteribacillus iranensis DSM 23995
Subsystem of EMBL GEMs Alteribacillus iranensis DSM 23995, a genome-scale metabolic model of Alteribacillus iranensis DSM 23995. It holds 37 reactions and 36 genes.
The model file names no subsystems; reactions are grouped by the subsystem or pathway that their identifiers have in BiGG, VMH, KEGG or MetaCyc, so a group may be only a fragment of its pathway.

1. Acetylornithine deacetylase, EC 3.5.1.16
   N2-Acetyl-L-ornithine + H2O -> Acetate + Ornithine  (cytosol)
   Genes: WP_091661805.1

2. Ornithine cyclodeaminase, EC 4.3.1.12
   Ornithine -> Ammonium + L-Proline  (cytosol)
   Genes: WP_091659862.1 or WP_091661246.1 or WP_091662282.1

3. Ornithine Decarboxylase, EC 4.1.1.17
   H+ + Ornithine -> CO2 + Putrescine  (cytosol)
   Genes: WP_091659783.1

4. Putrescine Transaminase, EC 2.6.1.82
   2-Oxoglutarate + Putrescine -> 4-Aminobutanal + L-Glutamate  (cytosol)
   Genes: WP_091658086.1

5. Aminobutyraldehyde dehydrogenase, EC 1.2.1.3
   4-Aminobutanal + H2O + NAD+ -> 4-Aminobutanoate + 2 H+ + NADH  (cytosol)
   Genes: WP_091660965.1 or WP_091663169.1

6. 4-aminobutyrate transaminase, EC 2.6.1.19
   4-Aminobutanoate + 2-Oxoglutarate -> L-Glutamate + Succinic semialdehyde  (cytosol)
   Genes: WP_091658086.1 or WP_091660468.1 or WP_091661978.1

7. N-acetylglutamate synthase, EC 2.3.1.1
   Acetyl-CoA + L-Glutamate -> N-Acetyl-L-glutamate + CoA + H+  (cytosol)
   Genes: WP_091660334.1 or WP_091660517.1

8. Acetylglutamate kinase, EC 2.7.2.8
   N-Acetyl-L-glutamate + ATP -> N-Acetyl-L-glutamyl 5-phosphate + ADP  (cytosol)
   Genes: WP_091660520.1

9. N-acetyl-g-glutamyl-phosphate reductase, EC 1.2.1.38
   N-Acetyl-L-glutamate 5-semialdehyde + NADP+ + Phosphate <-> N-Acetyl-L-glutamyl 5-phosphate + H+ + NADPH  (cytosol)
   Genes: WP_091660985.1

10. Acetylornithine transaminase, EC 2.6.1.11
   N2-Acetyl-L-ornithine + 2-Oxoglutarate <-> N-Acetyl-L-glutamate 5-semialdehyde + L-Glutamate  (cytosol)
   Genes: WP_091660523.1

11. N-acetylornithine deacetylase
   N-Acetyl-L-glutamate 5-semialdehyde + H2O -> Acetate + L-Glutamate 5-semialdehyde  (cytosol)
   Genes: WP_091661805.1

12. L-glutamate 5-semialdehyde dehydratase (spontaneous)
   L-Glutamate 5-semialdehyde -> 1-Pyrroline-5-carboxylate + H+ + H2O  (cytosol)
   Genes: none (spontaneous)

13. 1-pyrroline-5-carboxylate dehydrogenase, EC 1.5.1.12
   1-Pyrroline-5-carboxylate + 2 H2O + NAD+ -> L-Glutamate + H+ + NADH  (cytosol)
   Genes: WP_091661244.1

14. Glutamate 5-kinase, EC 2.7.2.11
   ATP + L-Glutamate -> ADP + L-Glutamate 5-phosphate  (cytosol)
   Genes: WP_091657591.1

15. Glutamate-5-semialdehyde dehydrogenase, EC 1.2.1.41
   L-Glutamate 5-phosphate + H+ + NADPH -> L-Glutamate 5-semialdehyde + NADP+ + Phosphate  (cytosol)
   Genes: WP_091657594.1

16. 2-keto-4-methylthiobutyrate transamination, EC 2.6.1.5, 2.6.1.57
   L-Glutamate + 2-keto-4-methylthiobutyrate -> 2-Oxoglutarate + L-Methionine  (cytosol)
   Genes: WP_091659772.1

17. Pyrroline-5-carboxylate reductase, EC 1.5.1.2
   1-Pyrroline-5-carboxylate + 2 H+ + NADPH -> NADP+ + L-Proline  (cytosol)
   Genes: WP_091656088.1 or WP_091657596.1

18. Succinate-semialdehyde dehydrogenase (NAD), EC 1.2.1.24
   H2O + NAD+ + Succinic semialdehyde -> 2 H+ + NADH + Succinate  (cytosol)
   Genes: WP_091662502.1 or WP_091663473.1

19. Succinate-semialdehyde dehydrogenase (NADP), EC 1.2.1.79
   H2O + NADP+ + Succinic semialdehyde -> 2 H+ + NADPH + Succinate  (cytosol)
   Genes: WP_091658831.1 or WP_091662502.1 or WP_091663473.1

20. Spermidine synthase, EC 2.5.1.16
   S-Adenosylmethioninamine + Putrescine -> 5-Methylthioadenosine + H+ + Spermidine  (cytosol)

21. Methylthioadenosine nucleosidase, EC 3.2.2.9
   5-Methylthioadenosine + H2O -> 5-Methylthio-D-ribose + Adenine  (cytosol)
   Genes: WP_091656053.1

22. 5-methylthioribose kinase, EC 2.7.1.100
   5-Methylthio-D-ribose + ATP -> ADP + H+ + 5-Methylthio-5-deoxy-D-ribose 1-phosphate  (cytosol)

23. 5-methylthioribose-1-phosphate isomerase, EC 5.3.1.23
   5-Methylthio-5-deoxy-D-ribose 1-phosphate <-> 5-Methylthio-5-deoxy-D-ribulose 1-phosphate  (cytosol)
   Genes: WP_091658497.1

24. 5-Methylthio-5-deoxy-D-ribulose 1-phosphate dehydratase, EC 4.2.1.109
   5-Methylthio-5-deoxy-D-ribulose 1-phosphate -> H2O + 2,3-diketo-5-methylthio-1-phosphopentane  (cytosol)

25. 2 3 diketo 5 methylthio 1 phosphopentane degradation reaction
   3 H2O + 2,3-diketo-5-methylthio-1-phosphopentane -> Formate + 6 H+ + Phosphate + 2-keto-4-methylthiobutyrate  (cytosol)

26. 2,3-diketo-5-methylthio-1-phosphopentane degradation reaction
   3 H2O + 2 NAD+ + 2,3-diketo-5-methylthio-1-phosphopentane -> Formate + 4 H+ + 2 NADH + Phosphate + 2-keto-4-methylthiobutyrate  (cytosol)

27. 5  methylthioadenosine phosphorylase, EC 2.4.2.28
   5-Methylthioadenosine + Phosphate -> Adenine + 5-Methylthio-5-deoxy-D-ribose 1-phosphate  (cytosol)

28. Adenosylmethionine decarboxylase, EC 4.1.1.50
   S-Adenosyl-L-methionine + H+ -> S-Adenosylmethioninamine + CO2  (cytosol)

29. Argininosuccinate synthase, EC 6.3.4.5
   L-Aspartate + ATP + L-Citrulline -> AMP + N(omega)-(L-Arginino)succinate + H+ + Diphosphate  (cytosol)
   Genes: WP_091659924.1

30. Argininosuccinate lyase, EC 4.3.2.1
   N(omega)-(L-Arginino)succinate <-> L-Arginine + Fumarate  (cytosol)
   Genes: WP_091659926.1

31. Arginine decarboxylase, EC 4.1.1.19
   L-Arginine + H+ -> Agmatine + CO2  (cytosol)
   Genes: WP_091659783.1

32. Agmatinase, EC 3.5.3.11
   Agmatine + H2O -> Putrescine + Urea  (cytosol)
   Genes: WP_091658027.1 or WP_091661983.1

33. L Arginine pyruvate transaminase, EC 2.6.1.84
   L-Arginine + Pyruvate <-> L-Alanine + 2-Oxoarginine  (cytosol)

34. Oxoarginine decarboxylase, EC 4.1.1.75
   H+ + 2-Oxoarginine -> CO2 + 4-Guanidinobutanal  (cytosol)
   Genes: WP_091663476.1

35. 4 Guanidinobutanoate, EC 1.2.1.54
   H2O + NAD+ + 4-Guanidinobutanal -> 2 H+ + NADH + 4 Guanidinobutanoate  (cytosol)
   Genes: WP_091658234.1

36. 4-Guanidinobutanoate amidinohydrolase, EC 3.5.3.7
   H2O + 4 Guanidinobutanoate -> 4-Aminobutanoate + Urea  (cytosol)
   Genes: WP_091661983.1

37. Carbamoyl-phosphate synthase (glutamine-hydrolysing), EC 6.3.5.5
   2 ATP + L-Glutamine + H2O + Bicarbonate -> 2 ADP + Carbamoyl phosphate + L-Glutamate + 2 H+ + Phosphate  (cytosol)
   Genes: (WP_091657416.1 and WP_091657419.1) or (WP_091660528.1 and WP_091661677.1)

Genes: WP_091658086.1, WP_091660468.1, WP_091661978.1, WP_091660965.1, WP_091663169.1, WP_091660520.1, WP_091660334.1, WP_091660517.1, WP_091661805.1, WP_091660523.1, WP_091658027.1, WP_091661983.1, WP_091660985.1, WP_091659783.1, WP_091659926.1, WP_091659924.1, WP_091657416.1, WP_091657419.1, WP_091660528.1, WP_091661677.1, WP_091657594.1, WP_091658234.1, WP_091657591.1, WP_091656053.1, WP_091658497.1, WP_091663476.1, WP_091659862.1, WP_091661246.1, WP_091662282.1, WP_091661244.1, WP_091656088.1, WP_091657596.1, WP_091662502.1, WP_091663473.1, WP_091658831.1, WP_091659772.1